Organism: Brachypodium distachyon
Source: MapMan bin assignment (PLAZA 5.0)

Genes assigned to this bin (1):
- LOC100820874 (dihydrodipicolinate reductase-like protein CRR1, chloroplastic)

MapMan bin: Photosynthesis > photophosphorylation > chlororespiration > NADH dehydrogenase-like (NDH) complex > assembly and maintenance > assembly factor (CRR1)
Identifier: 1.1.8.1.6.3
Parent bin: Photosynthesis > photophosphorylation > chlororespiration > NADH dehydrogenase-like (NDH) complex > assembly and maintenance
